A KEGG organism pathway
Organism: Lycium barbarum (goji berry) (Eukaryotes > Plants > Eudicots > Nightshade family)
Genes are placed on KEGG's reference pathway by orthology. The organism may not use every step.

[Reaction sequence 1]
1. Pantothenate => D-4'-Phosphopantothenate. ATP + Pantothenate <=> ADP + D-4'-Phosphopantothenate (R03018, EC 2.7.1.33). Catalysed by type II pantothenate kinase: 132641099.
2. D-4'-Phosphopantothenate => (R)-4'-Phosphopantothenoyl-L-cysteine. ATP + D-4'-Phosphopantothenate + L-Cysteine <=> AMP + Diphosphate + (R)-4'-Phosphopantothenoyl-L-cysteine (R04230, EC 6.3.2.51). Catalysed by phosphopantothenate---cysteine ligase (ATP): 132603921, 132627437.
3. (R)-4'-Phosphopantothenoyl-L-cysteine => Pantetheine 4'-phosphate. (R)-4'-Phosphopantothenoyl-L-cysteine <=> Pantetheine 4'-phosphate + CO2 (R03269, EC 4.1.1.36). Catalysed by phosphopantothenoylcysteine decarboxylase: 132634920, 132603842.
4. Pantetheine 4'-phosphate <=> Dephospho-CoA. ATP + Pantetheine 4'-phosphate <=> Diphosphate + Dephospho-CoA (R03035, EC 2.7.7.3). Catalysed by pantetheine-phosphate adenylyltransferase: 132621321.
5. Dephospho-CoA => CoA. ATP + Dephospho-CoA <=> ADP + CoA (R00130, EC 2.7.1.24). Catalysed by dephospho-CoA kinase: 132627070.

[Reaction sequence 2]
1. Uracil <=> 5,6-Dihydrouracil. 5,6-Dihydrouracil + NADP+ <=> Uracil + NADPH + H+ (R00978, EC 1.3.1.2). Catalysed by dihydropyrimidine dehydrogenase (NADP+): 132632338.
2. 5,6-Dihydrouracil => 3-Ureidopropionate. 5,6-Dihydrouracil + H2O <=> 3-Ureidopropionate (R02269, EC 3.5.2.2). Catalysed by dihydropyrimidinase: 132643643.
3. 3-Ureidopropionate => beta-Alanine. 3-Ureidopropionate + H2O <=> beta-Alanine + CO2 + Ammonia (R00905, EC 3.5.1.6). Catalysed by beta-ureidopropionase: 132606434.
4. New starting compound: Thymine => (R)-5,6-Dihydrothymine. (R)-5,6-Dihydrothymine + NADP+ <=> Thymine + NADPH + H+ (R01415, EC 1.3.1.2). Catalysed by dihydropyrimidine dehydrogenase (NADP+): 132632338.
5. (R)-5,6-Dihydrothymine => (R)-3-Ureidoisobutyrate. (R)-5,6-Dihydrothymine + H2O <=> (R)-3-Ureidoisobutyrate (R03055, EC 3.5.2.2). Catalysed by dihydropyrimidinase: 132643643.
6. (R)-3-Ureidoisobutyrate => (R)-3-Amino-2-methylpropanoate. (R)-3-Ureidoisobutyrate + H2O <=> (R)-3-Amino-2-methylpropanoate + CO2 + Ammonia (R04666, EC 3.5.1.6). Catalysed by beta-ureidopropionase: 132606434.

[Reaction sequence 3 (genes listed for only part of it)]
1. 3-Methyl-2-oxobutanoic acid => 2-Dehydropantoate. 5,10-Methylenetetrahydrofolate + 3-Methyl-2-oxobutanoic acid + H2O <=> Tetrahydrofolate + 2-Dehydropantoate (R01226, EC 2.1.2.11). Catalysed by 3-methyl-2-oxobutanoate hydroxymethyltransferase: 132600707.
2. 2-Dehydropantoate <=> (R)-Pantoate. Reaction R02472. No gene is listed for this step.
3. New starting compound: Spermine => 3-Aminopropanal. Spermine + Oxygen + H2O <=> Spermidine + 3-Aminopropanal + Hydrogen peroxide (R09076, EC 1.5.3.17). Catalysed by polyamine oxidase: 132612873, 132616613, 132636706, 132623904, 132625063.
4. 3-Aminopropanal => beta-Alanine. 3-Aminopropanal + NAD+ + H2O <=> beta-Alanine + NADH + H+ (R00904, EC 1.2.1.3). Catalysed by aldehyde dehydrogenase (NAD+): 132632772, 132624156, 132624824, 132624825, 132641369, 132641449, 132626528.
5. (R)-Pantoate + beta-Alanine => Pantothenate. ATP + (R)-Pantoate + beta-Alanine <=> AMP + Diphosphate + Pantothenate (R02473, EC 6.3.2.1). Catalysed by pantoate--beta-alanine ligase: 132610142.

[Further reactions]
L-Valine <=> 3-Methyl-2-oxobutanoic acid. L-Valine + 2-Oxoglutarate <=> 3-Methyl-2-oxobutanoic acid + L-Glutamate (R01214, EC 2.6.1.42). Catalysed by branched-chain amino acid aminotransferase: 132616837, 132604047, 132604048, 132622554, 132627717, 132627718.
Pantetheine 4'-phosphate <=> Dephospho-CoA. Dephospho-CoA + H2O <=> Pantetheine 4'-phosphate + AMP (R03036, EC 3.6.1.9). Catalysed by ectonucleotide pyrophosphatase/phosphodiesterase family member 1/3: 132616833.
CoA + Apo-[acyl-carrier protein] => Acyl-carrier protein + Adenosine 3',5'-bisphosphate. CoA + Apo-[acyl-carrier protein] <=> Adenosine 3',5'-bisphosphate + Acyl-carrier protein (R01625, EC 2.7.8.-). Catalysed by 4'-phosphopantetheinyl transferase: 132629816, 132615126, 132607190.
Pyruvate => (S)-2-Acetolactate. (S)-2-Acetolactate + CO2 <=> 2 Pyruvate (R00226, EC 2.2.1.6). Catalysed by acetolactate synthase I/II/III large subunit: 132615600, 132627184; acetolactate synthase I/III small subunit: 132614234, 132636033.
(S)-2-Acetolactate => (R)-2,3-Dihydroxy-3-methylbutanoate. (R)-2,3-Dihydroxy-3-methylbutanoate + NADP+ <=> (S)-2-Acetolactate + NADPH + H+ (R04439, EC 1.1.1.86). Catalysed by ketol-acid reductoisomerase: 132620321, 132636585.
(R)-2,3-Dihydroxy-3-methylbutanoate => 3-Methyl-2-oxobutanoic acid. (R)-2,3-Dihydroxy-3-methylbutanoate <=> 3-Methyl-2-oxobutanoic acid + H2O (R04441, EC 4.2.1.9). Catalysed by dihydroxy-acid dehydratase: 132603674, 132640286.
Pantetheine => Pantetheine 4'-phosphate. ATP + Pantetheine <=> ADP + Pantetheine 4'-phosphate (R02971, EC 2.7.1.33). Catalysed by type II pantothenate kinase: 132641099.
N-((R)-Pantothenoyl)-L-cysteine => (R)-4'-Phosphopantothenoyl-L-cysteine. ATP + N-((R)-Pantothenoyl)-L-cysteine <=> ADP + (R)-4'-Phosphopantothenoyl-L-cysteine (R04391, EC 2.7.1.33). Catalysed by type II pantothenate kinase: 132641099.

This pathway is Pantothenate and CoA biosynthesis - Lycium barbarum (goji berry).
KEGG pathway lbb00770
Class: Metabolism > Metabolism of cofactors and vitamins

[Modules complete in this genome]
Valine/isoleucine biosynthesis, pyruvate => valine / 2-oxobutanoate => isoleucine (M00019)
Pyrimidine degradation, uracil => beta-alanine, thymine => 3-aminoisobutanoate (M00046)
Coenzyme A biosynthesis, pantothenate => CoA (M00120)
